N-acetylmuramate degradation in Microbulbifer aggregans

Class: Amino-sugar metabolism. Proteins placed by automatic annotation (unreviewed entries).

Member: N-acetylmuramic acid 6-phosphate etherase (EC 4.2.1.126). Genes: murQ (AUP74_02806, A0A1C9WAM2)
  N-acetyl-D-muramate 6-phosphate + H2O = N-acetyl-D-glucosamine 6-phosphate + (R)-lactate [RHEA:26410]
